Selenocysteinyl-tRNA(Sec) biosynthesis in Mycolicibacterium chubuense NBB4

Class: Aminoacyl-tRNA biosynthesis. Proteins placed by automatic annotation (unreviewed entries).

Sub-pathway: L-seryl-tRNA(Sec) from L-serine and tRNA(Sec)
Step 1 of 1: serine--tRNA ligase (EC 6.1.1.11). Genes: serS (Mycch_5007, I4BQY7)
  tRNA(Ser) + L-serine + ATP = L-seryl-tRNA(Ser) + AMP + diphosphate + H(+) [RHEA:12292]
  tRNA(Sec) + L-serine + ATP = L-seryl-tRNA(Sec) + AMP + diphosphate + H(+) [RHEA:42580]

Sub-pathway: selenocysteinyl-tRNA(Sec) from L-seryl-tRNA(Sec) (bacterial route)
Step 1 of 1: L-seryl-tRNA(Sec) selenium transferase (EC 2.9.1.1). Genes: selA (Mycch_5189, I4BRG8)
  L-seryl-tRNA(Sec) + selenophosphate + H(+) = L-selenocysteinyl-tRNA(Sec) + phosphate [RHEA:22728]
